One subsystem of AGORA2 Bacteroides salyersiae CL02T12C01, a genome-scale metabolic model of Bacteroides salyersiae CL02T12C01, version 2.01: 6 reactions and 72 genes.

reaction | equation | compartment | EC | gene rule | PMID
N-Acetyl-D-galactosaminyl-(N-acetylneuraminyl)-D-galactosyl-D-glucosylceramide Hydrolase | N-Acetyl-D-galactosaminyl-1,4-beta-N-acetylneuraminyl-2,3-alpha-D- galactosyl-1,4-beta-D-glucosylceramide + H2O <=> N-acetylneuraminate + GA2 | cytosol | - | WP_005934227.1 or HMPREF1071_RS02760 or HMPREF1071_RS06970 or WP_007481409.1 or HMPREF1071_RS01465 or HMPREF1071_RS22420 or HMPREF1071_RS07050 or HMPREF1071_RS06965 or HMPREF1071_RS22350 or HMPREF1071_RS07610 or HMPREF1071_RS07345 or WP_007479917.1 or WP_007479376.1 or HMPREF1071_RS07355 or HMPREF1071_RS16620 or WP_007478546.1 or HMPREF1071_RS02145 or HMPREF1071_RS17735 or HMPREF1071_RS09920 or WP_044093837.1 or WP_007478464.1 or HMPREF1071_RS02160 or HMPREF1071_RS08130 | -
(N-Acetylneuraminyl)-D-galactosyl-D-glucosylceramide hydrolase | beta-D-Galactosyl-1,4-beta-D-glucosylceramide + N-acetylneuraminate <=> alpha-N-acetylneuraminosyl-(2->3)-beta-D-galactosyl-(1->4)-beta-D-glucosylceramide(1-) + H2O | cytosol | - | HMPREF1071_RS17735 or WP_007478546.1 or HMPREF1071_RS02145 or WP_044093837.1 or HMPREF1071_RS09920 or HMPREF1071_RS02160 or WP_007478464.1 or HMPREF1071_RS08130 or HMPREF1071_RS07610 or HMPREF1071_RS22350 or WP_007479376.1 or WP_007479917.1 or HMPREF1071_RS07345 or HMPREF1071_RS16620 or HMPREF1071_RS07355 or HMPREF1071_RS22420 or HMPREF1071_RS01465 or HMPREF1071_RS06965 or HMPREF1071_RS07050 or WP_005934227.1 or HMPREF1071_RS02760 or HMPREF1071_RS06970 or WP_007481409.1 | -
beta-D-Galactosyl-1,4-beta-D-glucosylceramide galactohydrolase | beta-D-Galactosyl-1,4-beta-D-glucosylceramide + H2O <=> D-Galactose + D-glucosyl-N-acylsphingosine | cytosol | - | HMPREF1071_RS09210 or WP_007478774.1 or HMPREF1071_RS10315 or WP_007478698.1 or HMPREF1071_RS08265 or HMPREF1071_RS22360 or HMPREF1071_RS06270 or HMPREF1071_RS06815 or HMPREF1071_RS16800 or RB604_RS08375 [WP_007478697.1] or HMPREF1071_RS04645 or WP_007478930.1 or HMPREF1071_RS06855 or HMPREF1071_RS03055 or HMPREF1071_RS03035 or HMPREF1071_RS09155 or HMPREF1071_RS06865 or WP_007481621.1 or HMPREF1071_RS14385 or HMPREF1071_RS17530 or HMPREF1071_RS17580 or WP_044094012.1 or WP_007479580.1 or HMPREF1071_RS03060 or HMPREF1071_RS03065 or RB604_RS02380 [WP_007480015.1] or WP_007478577.1 or HMPREF1071_RS00255 or WP_007479761.1 or HMPREF1071_RS09995 or HMPREF1071_RS02440 or RB604_RS19120 [WP_007481641.1] or HMPREF1071_RS22410 or HMPREF1071_RS10375 or HMPREF1071_RS10325 or HMPREF1071_RS06880 or HMPREF1071_RS11320 or HMPREF1071_RS00185 or HMPREF1071_RS03795 or WP_007478269.1 or WP_007479941.1 or RB604_RS03130 [WP_007479768.1] or HMPREF1071_RS09115 or HMPREF1071_RS10320 or HMPREF1071_RS06860 or HMPREF1071_RS08615 or HMPREF1071_RS00295 | -
beta-D-Galactosyl-1,4-beta-D-glucosylceramide galactohydrolase | beta-D-Galactosyl-1,4-beta-D-glucosylceramide + H2O <=> beta D-Galactose + D-glucosyl-N-acylsphingosine | cytosol | - | WP_007478930.1 or HMPREF1071_RS06855 or HMPREF1071_RS16800 or HMPREF1071_RS04645 or RB604_RS08375 [WP_007478697.1] or HMPREF1071_RS08265 or HMPREF1071_RS06815 or HMPREF1071_RS06270 or HMPREF1071_RS22360 or WP_007478774.1 or HMPREF1071_RS09210 or WP_007478698.1 or HMPREF1071_RS10315 or RB604_RS02380 [WP_007480015.1] or HMPREF1071_RS03065 or WP_007479580.1 or WP_044094012.1 or HMPREF1071_RS03060 or HMPREF1071_RS00255 or WP_007478577.1 or HMPREF1071_RS17580 or HMPREF1071_RS17530 or HMPREF1071_RS06865 or HMPREF1071_RS14385 or WP_007481621.1 or HMPREF1071_RS03035 or HMPREF1071_RS03055 or HMPREF1071_RS09155 or HMPREF1071_RS10325 or HMPREF1071_RS00185 or HMPREF1071_RS11320 or HMPREF1071_RS06880 or HMPREF1071_RS03795 or HMPREF1071_RS10375 or HMPREF1071_RS02440 or RB604_RS19120 [WP_007481641.1] or HMPREF1071_RS22410 or HMPREF1071_RS09995 or WP_007479761.1 or HMPREF1071_RS09115 or HMPREF1071_RS06860 or HMPREF1071_RS10320 or HMPREF1071_RS08615 or HMPREF1071_RS00295 or RB604_RS03130 [WP_007479768.1] or WP_007479941.1 or WP_007478269.1 | -
Sphingomyelin Phosphodiesterase | H2O + sphingomyelin betaine => choline phosphate(1-) + N-acylsphingosine + H+ | cytosol | 3.1.4.12 | RB604_RS13300 [WP_007480551.1] or HMPREF1071_RS13110 | -
Sialidase, Cytosol (Neu2) | N-acetylneuraminosyl-D-galactosyl-N-acetyl-D-galactosaminyl-(N-acetylneuraminosyl)-D-galactosyl-D-glucosylceramide dianion + H2O => N-acetylneuraminate + ganglioside GM1 | cytosol | - | WP_007478464.1 or HMPREF1071_RS02160 or HMPREF1071_RS08130 or WP_007478546.1 or HMPREF1071_RS02145 or HMPREF1071_RS17735 or WP_044093837.1 or HMPREF1071_RS09920 or HMPREF1071_RS07345 or WP_007479376.1 or WP_007479917.1 or HMPREF1071_RS07355 or HMPREF1071_RS16620 or HMPREF1071_RS07610 or HMPREF1071_RS22350 or HMPREF1071_RS01465 or HMPREF1071_RS22420 or HMPREF1071_RS07050 or HMPREF1071_RS06965 or WP_007481409.1 or HMPREF1071_RS02760 or WP_005934227.1 or HMPREF1071_RS06970 | -

Genes: WP_005934227.1, HMPREF1071_RS02760, HMPREF1071_RS06970, WP_007481409.1, HMPREF1071_RS01465, HMPREF1071_RS22420, HMPREF1071_RS07050, HMPREF1071_RS06965, HMPREF1071_RS22350, HMPREF1071_RS07610, HMPREF1071_RS07345, WP_007479917.1, WP_007479376.1, HMPREF1071_RS07355, HMPREF1071_RS16620, WP_007478546.1, HMPREF1071_RS02145, HMPREF1071_RS17735, HMPREF1071_RS09920, WP_044093837.1, WP_007478464.1, HMPREF1071_RS02160, HMPREF1071_RS08130, HMPREF1071_RS09210, WP_007478774.1, HMPREF1071_RS10315, WP_007478698.1, HMPREF1071_RS08265, HMPREF1071_RS22360, HMPREF1071_RS06270, HMPREF1071_RS06815, HMPREF1071_RS16800, RB604_RS08375, HMPREF1071_RS04645, WP_007478930.1, HMPREF1071_RS06855, HMPREF1071_RS03055, HMPREF1071_RS03035, HMPREF1071_RS09155, HMPREF1071_RS06865, WP_007481621.1, HMPREF1071_RS14385, HMPREF1071_RS17530, HMPREF1071_RS17580, WP_044094012.1, WP_007479580.1, HMPREF1071_RS03060, HMPREF1071_RS03065, RB604_RS02380, WP_007478577.1, HMPREF1071_RS00255, WP_007479761.1, HMPREF1071_RS09995, HMPREF1071_RS02440, RB604_RS19120, HMPREF1071_RS22410, HMPREF1071_RS10375, HMPREF1071_RS10325, HMPREF1071_RS06880, HMPREF1071_RS11320, HMPREF1071_RS00185, HMPREF1071_RS03795, WP_007478269.1, WP_007479941.1, RB604_RS03130, HMPREF1071_RS09115, HMPREF1071_RS10320, HMPREF1071_RS06860, HMPREF1071_RS08615, HMPREF1071_RS00295, RB604_RS13300, HMPREF1071_RS13110

Subsystem: Sphingolipid metabolism